Protein modification > phosphorylation > TKL protein kinase superfamily > protein kinase (LRR-IX)
Solanum lycopersicum, MapMan bin assignment (MapMan store resource 539)

Identifier: 18.4.1.9
Parent bin: Protein modification > phosphorylation > TKL protein kinase superfamily

Genes assigned to this bin (8):
Cf-10, LOC101248252, LOC101249304, LOC101250851, LOC101253535, LOC101256887, LOC101257454, LOC101264970
